A KEGG organism pathway
Organism: Phascolarctos cinereus (koala) (Eukaryotes > Animals > Mammals > other Metatheria)
Genes are placed on KEGG's reference pathway by orthology. The organism may not use every step.

Interactions and regulation (reference wiring, genes placed by orthology):
* Key: -> activation, -| inhibition, => induced expression, =| repressed expression, --- binding, -+- dissociation, ..> indirect effect, -/- lost interaction, ... state change.
* CRH -> CRHR1/CRHR2
* CRHR1/CRHR2 -> GNAS
* GNAS -> ADCY1 group (ADCY1, ADCY2, ADCY3, ADCY4, ADCY5, ADCY6, ADCY7, ADCY8, ADCY9)
* ADCY1 group -> 3',5'-Cyclic AMP
* 3',5'-Cyclic AMP -> PRKACB/PRKACA/110199822 [PKA]
* PRKACB/PRKACA/110199822 [PKA] -> CACNA1C group (CACNA1C, CACNA1D, CACNA1F, CACNA1S)
* PRKACB/PRKACA/110199822 [PKA] -> RAP1A/RAP1B; CREB1 group (CREB1, ATF2, ATF4, CREB3L3, CREB3, CREB3L4, CREB3L2, CREB3L1, CREB5, ATF6B) (phosphorylation)
* RAP1A/RAP1B -> BRAF
* BRAF -> MAP2K1/MAP2K2 (phosphorylation)
* MAP2K1/MAP2K2 -> MAPK1/MAPK3 (phosphorylation)
* MAPK1/MAPK3 -> NR4A1 (phosphorylation)
* NR4A1 => POMC
* CREB1 group => POMC
* the complex of MEN1 + ASH2L group (ASH2L, RBBP5, WDR5, KMT2A, KMT2D) => CDKN2C; 110201194 [CDKN2B]; 110201193 [CDKN2A]; CDKN1B
* 110201193 [CDKN2A] -| the complex of CCND1 + CDK4/CDK6
* the complex of CCND1 + CDK4/CDK6 phosphorylates RB1
* RB1 -/- E2F1/E2F2/E2F3
* 110201194 [CDKN2B] -| the complex of CCND1 + CDK4/CDK6
* CDKN2C -| the complex of CCND1 + CDK4/CDK6
* CDKN1B -| the complex of CDK2 + CCNE2/CCNE1
* the complex of CDK2 + CCNE2/CCNE1 phosphorylates RB1
* RASD1 -/- GNAI1/GNAI2/GNAI3
* GNAI1/GNAI2/GNAI3 -| ADCY1 group
* Calcium cation -> CAMK2A group (CAMK2A, CAMK2B, CAMK2D, CAMK2G)
* CAMK2A group -> RAP1A/RAP1B
* 2,3,7,8-Tetrachlorodibenzodioxin --- the complex of AHR/110199912 [AHR] + AIPL1/AIP
* the complex of AHR/110199912 [AHR] + ARNT => CDKN1B
* CDKN1A -| the complex of CDK2 + CCNE2/CCNE1
* USP8 -> EGFR
* EGFR -> MAPK1/MAPK3 (indirect effect)
* POMC -> the complex of MRAP + MC2R
* AGT -> AGTR1
* AGTR1 -> GNAQ/GNA11
* GNAQ/GNA11 -> PLCB3 group (PLCB3, PLCB1, PLCB4, PLCB2)
* PLCB3 group -> D-myo-Inositol 1,4,5-trisphosphate
* D-myo-Inositol 1,4,5-trisphosphate -> ITPR1/ITPR2/ITPR3
* MC2R -> GNAS
* PRKACB/PRKACA/110199822 [PKA] -| KCNK2
* PRKACB/PRKACA/110199822 [PKA] -> NR5A1; NR4A1; SP1; PBX1; CREB1 group
* NR5A1 => CYP11B2; CYP17A1; STAR; NCEH1
* CREB1 group => STAR; CYP11B2; CYP17A1; NCEH1
* PBX1 => CYP11B2; CYP17A1; STAR; NCEH1
* SP1 => CYP11B2; CYP17A1; STAR; NCEH1
* NR4A1 => CYP11B2; CYP17A1; STAR; NCEH1
* Calcium cation -| KCNK2
* WNT2 group (WNT2, WNT2B, WNT3, WNT3A, WNT4, WNT5A, WNT5B, WNT6, WNT7B, WNT7A, WNT8B, WNT8A, WNT9B, WNT9A, WNT10B, WNT10A, WNT11, WNT16, WNT1) -> FZD7 group (FZD7, FZD1, FZD2, FZD3, FZD4, FZD8, FZD5, FZD6, FZD10, FZD9)
* FZD7 group -> DVL2/DVL1/DVL3
* DVL2/DVL1/DVL3 -| GSK3B
* GSK3B -| the complex of APC2/APC + AXIN1/AXIN2 + CTNNB1 (phosphorylation)
* the complex of APC2/APC + AXIN1/AXIN2 + CTNNB1 -> TCF7 group (TCF7, TCF7L1, TCF7L2, LEF1)

Genes:
* HSD3B2 (110219672): 3 beta-hydroxysteroid dehydrogenase/Delta 5-->4-isomerase type 2 [K00070; EC 1.1.1.145, 5.3.3.1]
* WNT2 (110200646): wingless-type MMTV integration site family, member 2 [K00182]
* WNT2B (110218849): wingless-type MMTV integration site family, member 2 [K00182]
* WNT3 (110215655): wingless-type MMTV integration site family, member 3 [K00312]
* WNT3A (110217050): wingless-type MMTV integration site family, member 3 [K00312]
* WNT4 (110206034): wingless-type MMTV integration site family, member 4 [K00408]
* WNT5A (110197037): wingless-type MMTV integration site family, member 5 [K00444]
* WNT5B (110218688): wingless-type MMTV integration site family, member 5 [K00444]
* WNT6 (110219493): wingless-type MMTV integration site family, member 6 [K00445]
* CYP11B2 (110214194): cytochrome P450 11B1, mitochondrial isoform X1 [K00497; EC 1.14.15.4]
* CYP11A1 (110214023): LOW QUALITY PROTEIN: cholesterol side-chain cleavage enzyme, mitochondrial [K00498; EC 1.14.15.6]
* CYP17A1 (110194957): steroid 17-alpha-hydroxylase/17,20 lyase [K00512; EC 1.14.14.19, 1.14.14.32]
* CYP21A2 (110199314): steroid 21-hydroxylase [K00513; EC 1.14.14.16]
* WNT7B (110201658): wingless-type MMTV integration site family, member 7 [K00572]
* WNT7A (110204974): wingless-type MMTV integration site family, member 7 [K00572]
* WNT8B (110213976): wingless-type MMTV integration site family, member 8 [K00714]
* WNT8A (110220834): wingless-type MMTV integration site family, member 8 [K00714]
* WNT9B (110215901): wingless-type MMTV integration site family, member 9 [K01064]
* WNT9A (110217115): wingless-type MMTV integration site family, member 9 [K01064]
* WNT10B (110194132): wingless-type MMTV integration site family, member 10 [K01357]
* WNT10A (110219504): wingless-type MMTV integration site family, member 10 [K01357]
* WNT11 (110210555): wingless-type MMTV integration site family, member 11 [K01384]
* WNT16 (110194197): LOW QUALITY PROTEIN: protein Wnt-16 [K01558]
* FH (110205461): fumarate hydratase, mitochondrial [K01679; EC 4.2.1.2]
* APC2 (110223441): LOW QUALITY PROTEIN: adenomatous polyposis coli protein 2 [K02085]
* APC (110223808): LOW QUALITY PROTEIN: adenomatous polyposis coli protein [K02085]
* CDK4 (110210989): cyclin-dependent kinase 4 [K02089; EC 2.7.11.22]
* CDK6 (110209152): cyclin-dependent kinase 6 isoform X1 [K02091; EC 2.7.11.22]
* CTNNB1 (110209121): LOW QUALITY PROTEIN: catenin beta-1 [K02105]
* AXIN1 (110221974): axin-1 isoform X1 [K02157]
* CDK2 (110210908): cyclin-dependent kinase 2 isoform X1 [K02206; EC 2.7.11.22]
* FZD2 (110215876): frizzled-2 [K02235]
* FZD3 (110209939): frizzled-3 [K02329]
* DVL2 (110194377): segment polarity protein dishevelled [K02353]
* DVL1 (110200942): segment polarity protein dishevelled [K02353]
* DVL3 (110221223): segment polarity protein dishevelled [K02353]
* FZD4 (110213396): LOW QUALITY PROTEIN: frizzled-4 [K02354]
* FZD8 (110211232): LOW QUALITY PROTEIN: frizzled-8 [K02375]
* FZD5 (110223273): frizzled-5 [K02375]
* FZD6 (110196460): LOW QUALITY PROTEIN: frizzled-6 [K02376]
* FZD7 (110196982): frizzled-7 isoform X1 [K02432]
* FZD1 (110209166): frizzled-1 [K02432]
* TCF7 (110211723): transcription factor 7 isoform X1 [K02620]
* FZD10 (110220365): frizzled-10 [K02842]
* FZD9 (110221341): frizzled-9 [K02842]
* GSK3B (110208073): glycogen synthase kinase-3 beta isoform X1 [K03083; EC 2.7.11.26]
* WNT1 (110194136): wingless-type MMTV integration site family, member 1 [K03209]
* AGTR1 (110204798): type-1 angiotensin II receptor [K04166]
* MC2R (110207811): adrenocorticotropic hormone receptor [K04200]
* 110199822: cAMP-dependent protein kinase catalytic subunit alpha [K04345; EC 2.7.11.11]
* PRKACB (110209926): cAMP-dependent protein kinase catalytic subunit beta [K04345; EC 2.7.11.11]
* PRKACA (110214178): cAMP-dependent protein kinase catalytic subunit alpha isoform X1 [K04345; EC 2.7.11.11]
* RAP1A (110218764): ras-related protein Rap-1A [K04353]
* EGFR (110204990): epidermal growth factor receptor isoform X1 [K04361; EC 2.7.10.1]
* BRAF (110216339): serine/threonine-protein kinase B-raf isoform X1 [K04365; EC 2.7.11.1]
* MAP2K1 (110205943): dual specificity mitogen-activated protein kinase kinase 1 [K04368; EC 2.7.12.2]
* MAP2K2 (110197417): dual specificity mitogen-activated protein kinase kinase 2 [K04369; EC 2.7.12.2]
* MAPK1 (110215167): LOW QUALITY PROTEIN: mitogen-activated protein kinase 1 [K04371; EC 2.7.11.24]
* MAPK3 (110221918): mitogen-activated protein kinase 3 [K04371; EC 2.7.11.24]
* ATF4 (110205802): cyclic AMP-dependent transcription factor ATF-4 [K04374]
* AXIN2 (110218322): LOW QUALITY PROTEIN: axin-2 [K04385]
* ATF2 (110211588): cyclic AMP-dependent transcription factor ATF-2 [K04450]
* NR4A1 (110194004): LOW QUALITY PROTEIN: nuclear receptor subfamily 4 group A member 1 [K04465]
* TCF7L1 (110196343): transcription factor 7-like 1 isoform X1 [K04490]
* TCF7L2 (110209517): transcription factor 7-like 2 isoform X1 [K04491]
* LEF1 (110218610): lymphoid enhancer-binding factor 1 isoform X1 [K04492]
* CCND1 (110197171): G1/S-specific cyclin-D1 [K04503]
* CAMK2A (110192850): calcium/calmodulin-dependent protein kinase type II subunit alpha isoform X1 [K04515; EC 2.7.11.17]
* CAMK2B (110206572): calcium/calmodulin-dependent protein kinase type II subunit beta isoform X1 [K04515; EC 2.7.11.17]
* CAMK2D (110218623): calcium/calmodulin-dependent protein kinase type II subunit delta isoform X1 [K04515; EC 2.7.11.17]
* CAMK2G (110221437): calcium/calmodulin-dependent protein kinase type II subunit gamma isoform X1 [K04515; EC 2.7.11.17]
* CRHR1 (110215928): corticotropin-releasing factor receptor 1 isoform X1 [K04578]
* CRHR2 (110192979): corticotropin-releasing factor receptor 2 isoform X1 [K04579]
* GNAI1 (110206959): guanine nucleotide-binding protein G(i) subunit alpha-1 [K04630]
* GNAI2 (110216929): guanine nucleotide-binding protein G(i) subunit alpha-2 [K04630]
* GNAI3 (110218213): guanine nucleotide-binding protein G(k) subunit alpha isoform X1 [K04630]
* GNAS (110205152): guanine nucleotide-binding protein G(s) subunit alpha [K04632]
* GNAQ (110214560): guanine nucleotide-binding protein G(q) subunit alpha [K04634]
* GNA11 (110223412): guanine nucleotide-binding protein subunit alpha-11 [K04635]
* SP1 (110194006): transcription factor Sp1 [K04684]
* 110201194: cyclin-dependent kinase inhibitor 2B [K04685]
* CACNA1C (110218748): LOW QUALITY PROTEIN: voltage-dependent L-type calcium channel subunit alpha-1C [K04850]
* CACNA1D (110197022): voltage-dependent L-type calcium channel subunit alpha-1D isoform X1 [K04851]
* CACNA1F (110201034): voltage-dependent L-type calcium channel subunit alpha-1F [K04853]
* CACNA1G (110198356): voltage-dependent calcium channel T type alpha-1G [K04854]
* CACNA1H (110221964): voltage-dependent calcium channel T type alpha-1H [K04855]
* CACNA1I (110205804): voltage-dependent calcium channel T type alpha-1I [K04856]
* CACNA1S (110219570): voltage-dependent L-type calcium channel subunit alpha-1S [K04857]
* KCNA4 (110192605): potassium voltage-gated channel Shaker-related subfamily A member 4 [K04877]
* KCNK2 (110222680): potassium channel subfamily K member 2 [K04913]
* KCNK3 (110206502): potassium channel subfamily K member 3 [K04914]
* ITPR1 (110195613): inositol 1,4,5-trisphosphate receptor type 1 isoform X1 [K04958]
* ITPR2 (110193334): inositol 1,4,5-trisphosphate receptor type 2 [K04959]
* ITPR3 (110217180): inositol 1,4,5-trisphosphate receptor type 3 [K04960]
* POMC (110206520): pro-opiomelanocortin [K05228]
* CRH (110219041): corticoliberin [K05256]
* PLCB3 (110195440): LOW QUALITY PROTEIN: 1-phosphatidylinositol 4,5-bisphosphate phosphodiesterase beta-3 [K05858; EC 3.1.4.11]
* PLCB1 (110207938): 1-phosphatidylinositol 4,5-bisphosphate phosphodiesterase beta-1 isoform X1 [K05858; EC 3.1.4.11]
* PLCB4 (110207974): 1-phosphatidylinositol 4,5-bisphosphate phosphodiesterase beta-4 isoform X1 [K05858; EC 3.1.4.11]
* PLCB2 (110223673): 1-phosphatidylinositol 4,5-bisphosphate phosphodiesterase beta-2 isoform X1 [K05858; EC 3.1.4.11]
* CREB1 (110223284): cyclic AMP-responsive element-binding protein 1 isoform X1 [K05870]
* RB1 (110213446): retinoblastoma-associated protein isoform X1 [K06618]
* E2F3 (110208713): transcription factor E2F3 isoform X1 [K06620]
* 110201193: cyclin-dependent kinase inhibitor 2A [K06621]
* CDKN2C (110209335): cyclin-dependent kinase 4 inhibitor C [K06622]
* CDKN1B (110218707): cyclin-dependent kinase inhibitor 1B isoform X1 [K06624]
* CDKN1A (110217257): cyclin-dependent kinase inhibitor 1 isoform X1 [K06625]
* CCNE2 (110195790): G1/S-specific cyclin-E2 isoform X1 [K06626]
* CCNE1 (110207433): G1/S-specific cyclin-E1 [K06626]
* RAP1B (110211041): ras-related protein Rap-1b [K07836]
* RASD1 (110194828): RAS, dexamethasone-induced Ras-related protein 1 [K07843]
* ADCY1 (110197533): adenylate cyclase type 1 [K08041; EC 4.6.1.1]
* ADCY2 (110220436): adenylate cyclase type 2 [K08042; EC 4.6.1.1]
* ADCY3 (110206523): LOW QUALITY PROTEIN: adenylate cyclase type 3 [K08043; EC 4.6.1.1]
* ADCY4 (110197384): adenylate cyclase type 4 isoform X1 [K08044; EC 4.6.1.1]
* ADCY5 (110208122): LOW QUALITY PROTEIN: adenylate cyclase type 5 [K08045; EC 4.6.1.1]
* ADCY6 (110201474): LOW QUALITY PROTEIN: adenylate cyclase type 6 [K08046; EC 4.6.1.1]
* ADCY7 (110207473): adenylate cyclase type 7 isoform X1 [K08047; EC 4.6.1.1]
* ADCY8 (110216073): LOW QUALITY PROTEIN: adenylate cyclase type 8 [K08048; EC 4.6.1.1]
* ADCY9 (110214660): LOW QUALITY PROTEIN: adenylate cyclase type 9 [K08049; EC 4.6.1.1]
* NR5A1 (110194959): steroidogenic factor 1 isoform X1 [K08560]
* CREB5 (110213063): cyclic AMP-responsive element-binding protein 5 isoform X1 [K09047]
* CREB3L3 (110197489): cyclic AMP-responsive element-binding protein 3-like protein 3 isoform X1 [K09048]
* CREB3 (110201451): cyclic AMP-responsive element-binding protein 3 isoform X1 [K09048]
* CREB3L4 (110211994): cyclic AMP-responsive element-binding protein 3-like protein 4 isoform X1 [K09048]
* CREB3L2 (110216252): cyclic AMP-responsive element-binding protein 3-like protein 2 isoform X1 [K09048]
* CREB3L1 (110224036): cyclic AMP-responsive element-binding protein 3-like protein 1 [K09048]
* ATF6B (110199423): LOW QUALITY PROTEIN: cyclic AMP-dependent transcription factor ATF-6 beta [K09049]
* 110199912: LOW QUALITY PROTEIN: aryl hydrocarbon receptor-like [K09093]
* AHR (110217576): aryl hydrocarbon receptor [K09093]
* ARNT (110220577): LOW QUALITY PROTEIN: aryl hydrocarbon receptor nuclear translocator [K09097]
* KMT2A (110207193): histone-lysine N-methyltransferase 2A [K09186; EC 2.1.1.354]
* KMT2D (110194047): LOW QUALITY PROTEIN: histone-lysine N-methyltransferase 2D [K09187; EC 2.1.1.354]
* PBX1 (110209883): pre-B-cell leukemia transcription factor 1 isoform X1 [K09355]
* E2F2 (110206051): transcription factor E2F2 isoform X1 [K09389]
* AGT (110217880): angiotensinogen [K09821]
* USP8 (110203471): ubiquitin carboxyl-terminal hydrolase 8 [K11839; EC 3.4.19.12]
* LDLR (110214144): low-density lipoprotein receptor isoform X1 [K12473]
* PDE11A (110211611): LOW QUALITY PROTEIN: dual 3',5'-cyclic-AMP and -GMP phosphodiesterase 11A [K13298; EC 3.1.4.17, 3.1.4.35]
* SCARB1 (110220326): scavenger receptor class B member 1 isoform X1 [K13885]
* NCEH1 (110204182): neutral cholesterol ester hydrolase 1 [K14349; EC 3.1.1.-]
* RBBP5 (110219581): retinoblastoma-binding protein 5 isoform X1 [K14961]
* WDR5 (110205366): WD repeat-containing protein 5 [K14963]
* ASH2L (110207587): set1/Ash2 histone methyltransferase complex subunit ASH2 isoform X1 [K14964]
* MEN1 (110195442): menin [K14970]
* ORAI1 (110196793): calcium release-activated calcium channel protein 1 [K16056]
* STAR (110207586): steroidogenic acute regulatory protein, mitochondrial [K16931]
* E2F1 (110216806): transcription factor E2F1 [K17454]
* AIPL1 (110193148): AH receptor-interacting protein [K17767]
* AIP (110195342): AH receptor-interacting protein [K17767]
* PDE8A (110194230): high affinity cAMP-specific and IBMX-insensitive 3',5'-cyclic phosphodiesterase 8A isoform X1 [K18437; EC 3.1.4.53]
* PDE8B (110216590): high affinity cAMP-specific and IBMX-insensitive 3',5'-cyclic phosphodiesterase 8B isoform X1 [K18437; EC 3.1.4.53]
* MRAP (110214800): melanocortin-2 receptor accessory protein [K22398]
* ARMC5 (110220454): armadillo repeat-containing protein 5 [K22499]

This pathway is Cushing syndrome - Phascolarctos cinereus (koala).
KEGG pathway pcw04934
Class: Human Diseases > Endocrine and metabolic disease
